Organism: Aquirufa rosea. Proteins placed by automatic annotation (unreviewed entries).

Member: UDP-N-acetylmuramate dehydrogenase (EC 1.3.1.98). Genes: murB (ESB04_11120, A0A4V1M582)
  UDP-N-acetyl-alpha-D-muramate + NADP(+) = UDP-N-acetyl-3-O-(1-carboxyvinyl)-alpha-D-glucosamine + NADPH + H(+) [RHEA:12248]
Member: glutamate racemase (EC 5.1.1.3). Genes: murI (ESB04_05080, A0A4Q1C1I5)
  L-glutamate = D-glutamate [RHEA:12813]
Member: UDP-N-acetylmuramoyl-L-alanine--D-glutamate ligase (EC 6.3.2.9). Genes: murD (ESB04_03745, A0A4Q1C0V7)
  UDP-N-acetyl-alpha-D-muramoyl-L-alanine + D-glutamate + ATP = UDP-N-acetyl-alpha-D-muramoyl-L-alanyl-D-glutamate + ADP + phosphate + H(+) [RHEA:16429]
Member: UDP-N-acetylglucosamine 1-carboxyvinyltransferase (EC 2.5.1.7). Genes: murA (ESB04_02865, A0A4Q1C325)
  phosphoenolpyruvate + UDP-N-acetyl-alpha-D-glucosamine = UDP-N-acetyl-3-O-(1-carboxyvinyl)-alpha-D-glucosamine + phosphate [RHEA:18681]
Member: UDP-N-acetylmuramate--L-alanine ligase (EC 6.3.2.8). Genes: murC (ESB04_03760, A0A4Q1C0Z7)
  UDP-N-acetyl-alpha-D-muramate + L-alanine + ATP = UDP-N-acetyl-alpha-D-muramoyl-L-alanine + ADP + phosphate + H(+) [RHEA:23372]
Member: UDP-N-acetylmuramoyl-L-alanyl-D-glutamate--2,6-diaminopimelate ligase (EC 6.3.2.13). Genes: murE (ESB04_04350, A0A4Q1C1A6)
  UDP-N-acetyl-alpha-D-muramoyl-L-alanyl-D-glutamate + meso-2,6-diaminopimelate + ATP = UDP-N-acetyl-alpha-D-muramoyl-L-alanyl-gamma-D-glutamyl-meso-2,6-diaminopimelate + ADP + phosphate + H(+) [RHEA:23676]
Member: peptidoglycan glycosyltransferase (EC 2.4.99.28). Genes: mtgA (ESB04_02100, A0A4Q1C2W5)
  [GlcNAc-(1->4)-Mur2Ac(oyl-L-Ala-gamma-D-Glu-L-Lys-D-Ala-D-Ala)](n)-di-trans,octa-cis-undecaprenyl diphosphate + beta-D-GlcNAc-(1->4)-Mur2Ac(oyl-L-Ala-gamma-D-Glu-L-Lys-D-Ala-D-Ala)-di-trans,octa-cis-undecaprenyl diphosphate = [GlcNAc-(1->4)-Mur2Ac(oyl-L-Ala-gamma-D-Glu-L-Lys-D-Ala-D-Ala)](n+1)-di-trans,octa-cis-undecaprenyl diphosphate + di-trans,octa-cis-undecaprenyl diphosphate + H(+) [RHEA:23708]
Member: UDP-N-acetylmuramoyl-tripeptide--D-alanyl-D-alanine ligase (EC 6.3.2.10). Genes: murF (ESB04_10825, A0A4Q1BXQ8)
  D-alanyl-D-alanine + UDP-N-acetyl-alpha-D-muramoyl-L-alanyl-gamma-D-glutamyl-meso-2,6-diaminopimelate + ATP = UDP-N-acetyl-alpha-D-muramoyl-L-alanyl-gamma-D-glutamyl-meso-2,6-diaminopimeloyl-D-alanyl-D-alanine + ADP + phosphate + H(+) [RHEA:28374]
Member: phospho-N-acetylmuramoyl-pentapeptide-transferase (EC 2.7.8.13). Genes: mraY (ESB04_04345, A0A4Q1C176)
  UDP-N-acetyl-alpha-D-muramoyl-L-alanyl-gamma-D-glutamyl-meso-2,6-diaminopimeloyl-D-alanyl-D-alanine + di-trans,octa-cis-undecaprenyl phosphate = di-trans,octa-cis-undecaprenyl diphospho-N-acetyl-alpha-D-muramoyl-L-alanyl-D-glutamyl-meso-2,6-diaminopimeloyl-D-alanyl-D-alanine + UMP [RHEA:28386]
Member: undecaprenyldiphospho-muramoylpentapeptide beta-N-acetylglucosaminyltransferase (EC 2.4.1.227). Genes: murG (ESB04_03755, A0A4Q1C0W5)
  di-trans,octa-cis-undecaprenyl diphospho-N-acetyl-alpha-D-muramoyl-L-alanyl-D-glutamyl-meso-2,6-diaminopimeloyl-D-alanyl-D-alanine + UDP-N-acetyl-alpha-D-glucosamine = di-trans,octa-cis-undecaprenyl diphospho-[N-acetyl-alpha-D-glucosaminyl-(1->4)]-N-acetyl-alpha-D-muramoyl-L-alanyl-D-glutamyl-meso-2,6-diaminopimeloyl-D-alanyl-D-alanine + UDP + H(+) [RHEA:31227]
Other members. Genes: ESB04_03210 (A0A4Q1C0P2)

Pathway: peptidoglycan biosynthesis (cell wall biogenesis) in Aquirufa rosea.
